A KEGG organism pathway
Organism: Listeria marthii (Prokaryotes > Bacteria > Bacilli > Listeria)
Projected from a reference pathway through KEGG orthologs, so not all of it need apply to this organism.

## Reaction sequence 1
1. D-Glyceraldehyde 3-phosphate + Pyruvate <=> 1-Deoxy-D-xylulose 5-phosphate. Pyruvate + D-Glyceraldehyde 3-phosphate <=> 1-Deoxy-D-xylulose 5-phosphate + CO2 (R05636, EC 2.2.1.7). Catalysed by 1-deoxy-D-xylulose-5-phosphate synthase: dxs (LAX80_006480).
2. 1-Deoxy-D-xylulose 5-phosphate => 2-C-Methyl-D-erythritol 4-phosphate. 2-C-Methyl-D-erythritol 4-phosphate + NADP+ <=> 1-Deoxy-D-xylulose 5-phosphate + NADPH + H+ (R05688, EC 1.1.1.267). Catalysed by 1-deoxy-D-xylulose-5-phosphate reductoisomerase: LAX80_006240.
3. 2-C-Methyl-D-erythritol 4-phosphate => 4-(Cytidine 5'-diphospho)-2-C-methyl-D-erythritol. 2-C-Methyl-D-erythritol 4-phosphate + CTP <=> 4-(Cytidine 5'-diphospho)-2-C-methyl-D-erythritol + Diphosphate (R05633, EC 2.7.7.60). Catalysed by 2-C-methyl-D-erythritol 4-phosphate cytidylyltransferase: ispD (LAX80_001125).
4. 4-(Cytidine 5'-diphospho)-2-C-methyl-D-erythritol => 2-Phospho-4-(cytidine 5'-diphospho)-2-C-methyl-D-erythritol. 4-(Cytidine 5'-diphospho)-2-C-methyl-D-erythritol + ATP <=> 2-Phospho-4-(cytidine 5'-diphospho)-2-C-methyl-D-erythritol + ADP (R05634, EC 2.7.1.148). Catalysed by 4-diphosphocytidyl-2-C-methyl-D-erythritol kinase: ispE (LAX80_000860).
5. 2-Phospho-4-(cytidine 5'-diphospho)-2-C-methyl-D-erythritol => 2-C-Methyl-D-erythritol 2,4-cyclodiphosphate. 2-Phospho-4-(cytidine 5'-diphospho)-2-C-methyl-D-erythritol <=> 2-C-Methyl-D-erythritol 2,4-cyclodiphosphate + CMP (R05637, EC 4.6.1.12). Catalysed by 2-C-methyl-D-erythritol 2,4-cyclodiphosphate synthase: ispF (LAX80_001130).
6. 2-C-Methyl-D-erythritol 2,4-cyclodiphosphate => 1-Hydroxy-2-methyl-2-butenyl 4-diphosphate. 2-C-Methyl-D-erythritol 2,4-cyclodiphosphate + 2 Reduced ferredoxin <=> 1-Hydroxy-2-methyl-2-butenyl 4-diphosphate + H2O + 2 Oxidized ferredoxin (R08689, EC 1.17.7.1). Catalysed by (E)-4-hydroxy-3-methylbut-2-enyl-diphosphate synthase: ispG (LAX80_006865). Alternatively: 1-Hydroxy-2-methyl-2-butenyl 4-diphosphate + H2O + Oxidized flavodoxin <=> 2-C-Methyl-D-erythritol 2,4-cyclodiphosphate + Reduced flavodoxin (R10859, EC 1.17.7.3). Catalysed by (E)-4-hydroxy-3-methylbut-2-enyl-diphosphate synthase: ispG.
7. 1-Hydroxy-2-methyl-2-butenyl 4-diphosphate => Isopentenyl diphosphate. 1-Hydroxy-2-methyl-2-butenyl 4-diphosphate + 2 Reduced ferredoxin + 2 H+ <=> Isopentenyl diphosphate + 2 Oxidized ferredoxin + H2O (R05884, EC 1.17.7.4). Catalysed by 4-hydroxy-3-methylbut-2-en-1-yl diphosphate reductase: LAX80_006915.
8. Isopentenyl diphosphate <=> Dimethylallyl diphosphate (R01123, EC 5.3.3.2). Catalysed by isopentenyl-diphosphate Delta-isomerase: fni (LAX80_006575).

## Reaction sequence 2
1. Dimethylallyl diphosphate + Isopentenyl diphosphate => Geranyl diphosphate. Dimethylallyl diphosphate + Isopentenyl diphosphate <=> Diphosphate + Geranyl diphosphate (R01658, EC 2.5.1.1). Catalysed by geranylgeranyl diphosphate synthase, type II: LAX80_006470.
2. Geranyl diphosphate + Isopentenyl diphosphate => trans,trans-Farnesyl diphosphate. Geranyl diphosphate + Isopentenyl diphosphate <=> Diphosphate + trans,trans-Farnesyl diphosphate (R02003, EC 2.5.1.10). Catalysed by geranylgeranyl diphosphate synthase, type II: LAX80_006470.
3. trans,trans-Farnesyl diphosphate + Isopentenyl diphosphate => Geranylgeranyl diphosphate. trans,trans-Farnesyl diphosphate + Isopentenyl diphosphate <=> Diphosphate + Geranylgeranyl diphosphate (R02061, EC 2.5.1.29). Catalysed by geranylgeranyl diphosphate synthase, type II: LAX80_006470.

## Reaction sequence 3 (genes listed for only part of it)
1. Acetyl-CoA <=> Acetoacetyl-CoA. 2 Acetyl-CoA <=> CoA + Acetoacetyl-CoA (R00238, EC 2.3.1.9). Catalysed by acetyl-CoA C-acetyltransferase: LAX80_006730.
2. Acetoacetyl-CoA + Acetyl-CoA => (S)-3-Hydroxy-3-methylglutaryl-CoA. (S)-3-Hydroxy-3-methylglutaryl-CoA + CoA <=> Acetyl-CoA + H2O + Acetoacetyl-CoA (R01978, EC 2.3.3.10). Catalysed by hydroxymethylglutaryl-CoA synthase: LAX80_006735.
3. (S)-3-Hydroxy-3-methylglutaryl-CoA => (R)-Mevalonate. Reaction R02082. No gene is listed for this step.
4. (R)-Mevalonate => (R)-5-Phosphomevalonate. ATP + (R)-Mevalonate <=> ADP + (R)-5-Phosphomevalonate (R02245, EC 2.7.1.36). Catalysed by mevalonate kinase: mvk (LAX80_000050).
5. (R)-5-Phosphomevalonate => (R)-5-Diphosphomevalonate. ATP + (R)-5-Phosphomevalonate <=> ADP + (R)-5-Diphosphomevalonate (R03245, EC 2.7.4.2). Catalysed by phosphomevalonate kinase: LAX80_000060.
6. (R)-5-Diphosphomevalonate => Isopentenyl diphosphate. ATP + (R)-5-Diphosphomevalonate <=> ADP + Orthophosphate + Isopentenyl diphosphate + CO2 (R01121, EC 4.1.1.33). Catalysed by diphosphomevalonate decarboxylase: mvaD (LAX80_000055).
7. Isopentenyl diphosphate <=> Dimethylallyl diphosphate. Reaction R01123 (fni), as in step 8 of reaction sequence 1.

## Further reactions
  (S)-3-Hydroxy-3-methylglutaryl-CoA <=> (R)-Mevalonate. (R)-Mevalonate + CoA + 2 NAD+ <=> (S)-3-Hydroxy-3-methylglutaryl-CoA + 2 NADH + 2 H+ (R02081, EC 1.1.1.88). Catalysed by hydroxymethylglutaryl-CoA reductase: LAX80_003730.
  1-Hydroxy-2-methyl-2-butenyl 4-diphosphate => Dimethylallyl diphosphate. Dimethylallyl diphosphate + 2 Oxidized ferredoxin + H2O <=> 1-Hydroxy-2-methyl-2-butenyl 4-diphosphate + 2 Reduced ferredoxin + 2 H+ (R08210, EC 1.17.7.4). Catalysed by 4-hydroxy-3-methylbut-2-en-1-yl diphosphate reductase: LAX80_006915.
  trans,trans-Farnesyl diphosphate => di-trans,poly-cis-Undecaprenyl diphosphate. trans,trans-Farnesyl diphosphate + 8 Isopentenyl diphosphate <=> di-trans,poly-cis-Undecaprenyl diphosphate + 8 Diphosphate (R06447, EC 2.5.1.31). Catalysed by undecaprenyl diphosphate synthase: LAX80_006230.
  trans,trans-Farnesyl diphosphate => all-trans-Heptaprenyl diphosphate. trans,trans-Farnesyl diphosphate + 4 Isopentenyl diphosphate <=> all-trans-Heptaprenyl diphosphate + 4 Diphosphate (R09247, EC 2.5.1.30). Catalysed by heptaprenyl diphosphate synthase component 1: LAX80_009500; heptaprenyl diphosphate synthase component 2: hepT (LAX80_009490).

The pathway described above: Terpenoid backbone biosynthesis - Listeria marthii
KEGG pathway lmar00900
Class: Metabolism > Metabolism of terpenoids and polyketides

Terpenoids, also known as isoprenoids, are a large class of natural products consisting of isoprene (C5) units. There are two biosynthetic pathways, the mevalonate pathway and the non-mevalonate pathway or the MEP/DOXP pathway, for the terpenoid building blocks: isopentenyl diphosphate (IPP) and dimethylallyl diphosphate (DMAPP). The action of prenyltransferases then generates higher-order building blocks: geranyl diphosphate (GPP), farsenyl diphosphate (FPP), and geranylgeranyl diphosphate (GGPP), which are the precursors of monoterpenoids (C10), sesquiterpenoids (C15), and diterpenoids (C20), respectively. Condensation of these building blocks gives rise to the precursors of sterols (C30) and carotenoids (C40). The MEP/DOXP pathway is absent in higher animals and fungi, but in green plants the MEP/DOXP and mevalonate pathways co-exist in separate cellular compartments. The MEP/DOXP pathway, operating in the plastids, is responsible for the formation of essential oil monoterpenes and linalyl acetate, some sesquiterpenes, diterpenes, and carotenoids and phytol. The mevalonate pathway, operating in the cytosol, gives rise to triterpenes, sterols, and most sesquiterpenes.

## Modules complete in this genome
  C10-C20 isoprenoid biosynthesis, bacteria (M00364)
  C5 isoprenoid biosynthesis, non-mevalonate pathway (M00096)
